Pathway: Other types of O-glycan biosynthesis - Mycolicibacterium brumae
KEGG pathway mbrm00514
Organism: Mycolicibacterium brumae (Prokaryotes > Bacteria > Actinomycetota > Mycolicibacterium)
Derived from the reference map by orthology, which does not show that the pathway is active here.
Only part of this genome's gene assignments is listed here.
Class: Metabolism > Glycan biosynthesis and metabolism

O-linked glycosylation is the attachment of monosaccharides to the hydroxyl groups of amino acids, mostly serine and threonine, and is found in eukaryotes, archaea and bacteria. O-glycans exhibit diverse types of modifications where the innermost monosaccharide is N-acetylgalactosamine (map00512), mannose in mammals (map00515), and others (this map) including N-acetylglucosamine, fucose, glucose, galactose, mannose in yeast and arabinose in plants.

Reactions
  Dolichyl phosphate D-mannose + [Protein]-L-serine <=> Dolichyl phosphate + G13027 (R07620, EC 2.4.1.109). Catalysed by dolichyl-phosphate-mannose-protein mannosyltransferase: L2Z93_000720.
